A KEGG organism pathway
Organism: Pantoea piersonii (Prokaryotes > Bacteria > Enterobacteria > Pantoea)
Projected from a reference pathway through KEGG orthologs, so not all of it need apply to this organism.

Reactions
* Methylphosphonate => alpha-D-Ribose 1-methylphosphonate 5-triphosphate. ATP + Methylphosphonate <=> alpha-D-Ribose 1-methylphosphonate 5-triphosphate + Adenine (R10185, EC 2.7.8.37). Catalysed by alpha-D-ribose 1-methylphosphonate 5-triphosphate synthase subunit PhnL: phnL (N5580_06670); alpha-D-ribose 1-methylphosphonate 5-triphosphate synthase subunit PhnI: N5580_06655; alpha-D-ribose 1-methylphosphonate 5-triphosphate synthase subunit PhnH: phnH (N5580_06650); alpha-D-ribose 1-methylphosphonate 5-triphosphate synthase subunit PhnG: phnG (N5580_06645).
* alpha-D-Ribose 1-methylphosphonate 5-triphosphate => alpha-D-Ribose 1-methylphosphonate 5-phosphate. alpha-D-Ribose 1-methylphosphonate 5-triphosphate + H2O <=> alpha-D-Ribose 1-methylphosphonate 5-phosphate + Diphosphate (R10186, EC 3.6.1.63). Catalysed by alpha-D-ribose 1-methylphosphonate 5-triphosphate diphosphatase: phnM (N5580_06675).
* alpha-D-Ribose 1-methylphosphonate 5-phosphate => Methane + alpha-D-Ribose 1,2-cyclic phosphate 5-phosphate. alpha-D-Ribose 1-methylphosphonate 5-phosphate + S-Adenosyl-L-methionine + Reduced acceptor <=> alpha-D-Ribose 1,2-cyclic phosphate 5-phosphate + Methane + L-Methionine + 5'-Deoxyadenosine + Acceptor (R10204, EC 4.7.1.1). Catalysed by alpha-D-ribose 1-methylphosphonate 5-phosphate C-P lyase: N5580_06660.
* alpha-D-Ribose 1,2-cyclic phosphate 5-phosphate => D-Ribose 1,5-bisphosphate. alpha-D-Ribose 1,2-cyclic phosphate 5-phosphate + H2O <=> D-Ribose 1,5-bisphosphate (R10205, EC 3.1.4.55). Catalysed by phosphoribosyl 1,2-cyclic phosphate phosphodiesterase: phnP (N5580_06685).

The pathway described above: Phosphonate and phosphinate metabolism - Pantoea piersonii
KEGG pathway kpie00440
Class: Metabolism > Metabolism of other amino acids

Natural products containing carbon-phosphorous bonds, so-called C-P compounds, are derivatives of phosphonate and phosphinate with substitution of alkyl group for hydrogen of phosphorus-hydrogen bonds. C-P compounds have been found in many organisms, but only protists and bacteria, mostly Actinobacteria, have biosynthetic capacity. A common reaction in the biosynthetic pathway is C-P bond forming reaction from phosphoenolpyruvate (PEP) to phosphonopyruvate (PnPy) catalyzed by PEP phosphomutase. 2-Aminoethylphosphonate (AEP) is the most abundant C-P compound in the natural world. AEP derivatives include phosphonoprotein, phosphonoglycan, and phosphonolipid. Other known C-P compounds are bioactive substances used in medicine (antibiotics) and agriculture (herbicide) such as fosfomycin, FR-33289, rhizocticin, and bialaphos.
